Gluconeogenesis in Trichoderma longibrachiatum ATCC 18648

Class: Carbohydrate biosynthesis. Proteins placed by automatic annotation (unreviewed entries).

Member: triose-phosphate isomerase (EC 5.3.1.1). Genes: M440DRAFT_1403947 (A0A2T4BWQ7), M440DRAFT_1402344 (A0A2T4C2Q4)
  D-glyceraldehyde 3-phosphate = dihydroxyacetone phosphate [RHEA:18585]
Member: phosphoenolpyruvate carboxykinase (ATP) (EC 4.1.1.49). Genes: M440DRAFT_1390993 (A0A2T4C829)
  oxaloacetate + ATP = phosphoenolpyruvate + ADP + CO2 [RHEA:18617]
Other members. Genes: M440DRAFT_1396613 (A0A2T4CIW8)
